Signaling by NOTCH4

Organism: Drosophila melanogaster
Source: Reactome R-DME-9013694; GO: Notch signaling pathway (GO:0007219)

Inferred computationally, by protein orthology, from the curated human pathway; names of forms and residue numbers follow that pathway's proteins.

References, PMID: 15123653, 25041739, 20161710, 17948123, 12386158, 1312643, 25740432, 3023708, 24667410, 11585921, 16878155, 11344305, 29146722, 8681805, 29057904, 23237809, 11119607, 18239137, 18836481, 25511451, 14672936, 14701863, 26387946, 26801977, 15531924, 11518718, 12814948

Part of: Signaling by NOTCH
Child pathways:
- NOTCH4 Activation and Transmission of Signal to the Nucleus
- Negative regulation of NOTCH4 signaling

Genes (sub-pathways included) (3): 14-3-3zeta, Akt, crb